L-lysine biosynthesis via DAP pathway in Clostridium oryzae

Class: Amino-acid biosynthesis. Proteins placed by automatic annotation (unreviewed entries).

Sub-pathway: (S)-tetrahydrodipicolinate from L-aspartate
Step 1 of 4: aspartate kinase (EC 2.7.2.4). Genes: yclM (CLORY_17930, A0A1V4IRJ2)
  L-aspartate + ATP = 4-phospho-L-aspartate + ADP [RHEA:23776]
Step 3 of 4: 4-hydroxy-tetrahydrodipicolinate synthase (EC 4.3.3.7). Genes: dapA (CLORY_17500, A0A1V4IQS5)
  L-aspartate 4-semialdehyde + pyruvate = (2S,4S)-4-hydroxy-2,3,4,5-tetrahydrodipicolinate + H2O + H(+) [RHEA:34171]
Step 4 of 4: 4-hydroxy-tetrahydrodipicolinate reductase (EC 1.17.1.8). Genes: dapB (CLORY_34570, A0A1V4IHP8)
  (S)-2,3,4,5-tetrahydrodipicolinate + NADP(+) + H2O = (2S,4S)-4-hydroxy-2,3,4,5-tetrahydrodipicolinate + NADPH + H(+) [RHEA:35331]
  (S)-2,3,4,5-tetrahydrodipicolinate + NAD(+) + H2O = (2S,4S)-4-hydroxy-2,3,4,5-tetrahydrodipicolinate + NADH + H(+) [RHEA:35323]

Sub-pathway: LL-2,6-diaminopimelate from (S)-tetrahydrodipicolinate (acetylase route)
Step 1 of 3: tetrahydrodipicolinate N-acetyltransferase (EC 2.3.1.89). Genes: dapH_1 (CLORY_34500, A0A1V4IGR2)
  (S)-2,3,4,5-tetrahydrodipicolinate + acetyl-CoA + H2O = L-2-acetamido-6-oxoheptanedioate + CoA [RHEA:13085]

Sub-pathway: DL-2,6-diaminopimelate from LL-2,6-diaminopimelate
Step 1 of 1: diaminopimelate epimerase (EC 5.1.1.7). Genes: dapF (CLORY_00240, A0A1V4IZ19)
  (2S,6S)-2,6-diaminopimelate = meso-2,6-diaminopimelate [RHEA:15393]

Sub-pathway: L-lysine from DL-2,6-diaminopimelate
Step 1 of 1: diaminopimelate decarboxylase (EC 4.1.1.20). Genes: lysA (CLORY_34120, A0A1V4IH80)
  meso-2,6-diaminopimelate + H(+) = L-lysine + CO2 [RHEA:15101]
